L-homocysteine biosynthesis in Centropus bengalensis

Class: Amino-acid biosynthesis. Proteins placed by automatic annotation (unreviewed entries).

Sub-pathway: L-homocysteine from S-adenosyl-L-homocysteine
Step 1 of 1: adenosylhomocysteinase (EC 3.13.2.1). Genes: Ahcya (CENBEN_R06598, A0A852M5E6)
  S-adenosyl-L-homocysteine + H2O = L-homocysteine + adenosine [RHEA:21708]
